Organism: Oropetium thomaeum
Source: MapMan bin assignment (PLAZA 5.0)

Magnesium-chelatase complex (3):
Ot_Chr6_g23838, Ot_Chr2_g10852, Ot_Chr10_g17062

Mg-protoporphyrin IX O-methyltransferase (1):
Ot_Chr10_g17000

Mg-protoporphyrin IX monomethylester cyclase complex (2):
Ot_Chr3_g18018, Ot_Chr4_g01226

Protochlorophyllide oxidoreductase (POR) activities (5):
Ot_Chr2_g05967, Ot_Chr4_g00729, Ot_Chr5_g03165, Ot_Chr6_g02095, Ot_Chr9_g02314

Synthase (1):
Ot_Chr3_g12926

Chlorophyllide a oxygenase (1):
Ot_Chr3_g10012

Divinyl chlorophyllide-a 8-vinyl-reductase (1):
Ot_Chr4_g01332

De novo phytyl-diphosphate (2):
Ot_Chr1_g04189, Ot_Chr3_g09682

MapMan bin: Coenzyme metabolism > chlorophyll metabolism > chlorophyll biosynthesis
Identifier: 7.13.1
Parent bin: Coenzyme metabolism > chlorophyll metabolism
Child terms with annotated genes: Coenzyme metabolism > chlorophyll metabolism > chlorophyll biosynthesis > magnesium-chelatase complex (3); Coenzyme metabolism > chlorophyll metabolism > chlorophyll biosynthesis > Mg-protoporphyrin IX O-methyltransferase (CHLM) (1); Coenzyme metabolism > chlorophyll metabolism > chlorophyll biosynthesis > Mg-protoporphyrin IX monomethylester cyclase complex (2); Coenzyme metabolism > chlorophyll metabolism > chlorophyll biosynthesis > protochlorophyllide oxidoreductase (POR) activities (5); Coenzyme metabolism > chlorophyll metabolism > chlorophyll biosynthesis > chlorophyll synthase (CHLG) (1); Coenzyme metabolism > chlorophyll metabolism > chlorophyll biosynthesis > chlorophyllide a oxygenase (CAO) (1); Coenzyme metabolism > chlorophyll metabolism > chlorophyll biosynthesis > divinyl chlorophyllide-a 8-vinyl-reductase (DVR) (1); Coenzyme metabolism > chlorophyll metabolism > chlorophyll biosynthesis > de novo phytyl-diphosphate biosynthesis (2)
